MapMan bin: Coenzyme metabolism > tetrapyrrol biosynthesis > uroporphyrinogen III formation > uroporphyrinogen III synthase
Species: Zoysia japonica ssp. nagirizaki
Database: MapMan bin assignment (PLAZA 5.0)
Identifier: 7.12.2.3
Parent bin: Coenzyme metabolism > tetrapyrrol biosynthesis > uroporphyrinogen III formation

Genes assigned to this bin (2):
- Zjn_sc00002.1.g12350.1.am.mkhc
- Zjn_sc00003.1.g10240.1.am.mkhc
